Cofactor and Prosthetic Group Biosynthesis in Italian clover phyllody phytoplasma str MA1
Subsystem of EMBL GEMs Italian clover phyllody phytoplasma str MA1, a genome-scale metabolic model of Italian clover phyllody phytoplasma str MA1. It holds 32 reactions and 7 genes.
The model file names no subsystems; reactions are grouped by the subsystem or pathway that their identifiers have in BiGG, VMH, KEGG or MetaCyc, so a group may be only a fragment of its pathway.

1. 2,3-dihydroxybenzoylserine hydrolase
   2,3-dihydroxybenzoylserine + H2O → 2,3-Dihydroxybenzoate + L-Serine  (cytosol)

2. 2,3-dihydroxybenzoate adenylate synthase, EC 2.7.7.58
   2,3-Dihydroxybenzoate + ATP + H+ → (2,3-Dihydroxybenzoyl)adenylate + Diphosphate  (cytosol)

3. Enterochelin synthase
   3 (2,3-Dihydroxybenzoyl)adenylate + 3 L-seryl-AMP → 6 AMP + Enterochelin + 9 H+  (cytosol)

4. (L-seryl)adenylate synthase
   ATP + H+ + L-Serine ⇌ Diphosphate + L-seryl-AMP  (cytosol)

5. Dihydrofolate reductase, EC 1.5.1.3
   7,8-Dihydrofolate + H+ + NADPH ⇌ NADP+ + 5,6,7,8-Tetrahydrofolate  (cytosol)
   Genes: WP_017192925.1

6. 1-deoxy-D-xylulose 5-phosphate synthase, EC 2.2.1.7
   Glyceraldehyde 3-phosphate + H+ + Pyruvate → CO2 + 1-deoxy-D-xylulose 5-phosphate  (cytosol)

7. 1-deoxy-D-xylulose reductoisomerase, EC 1.1.1.267
   1-deoxy-D-xylulose 5-phosphate + H+ + NADPH → 2-C-methyl-D-erythritol 4-phosphate + NADP+  (cytosol)

8. 2-C-methyl-D-erythritol 4-phosphate cytidylyltransferase, EC 2.7.7.60
   2-C-methyl-D-erythritol 4-phosphate + CTP + H+ → 4-(cytidine 5'-diphospho)-2-C-methyl-D-erythritol + Diphosphate  (cytosol)

9. 4-(cytidine 5'-diphospho)-2-C-methyl-D-erythritol kinase, EC 2.7.1.148
   4-(cytidine 5'-diphospho)-2-C-methyl-D-erythritol + ATP → 2-phospho-4-(cytidine 5'-diphospho)-2-C-methyl-D-erythritol + ADP + H+  (cytosol)

10. 2-C-methyl-D-erythritol 2,4-cyclodiphosphate synthase, EC 4.6.1.12
   2-phospho-4-(cytidine 5'-diphospho)-2-C-methyl-D-erythritol → 2-C-methyl-D-erythritol 2,4-cyclodiphosphate + CMP  (cytosol)

11. 2C-methyl-D-erythritol 2,4 cyclodiphosphate dehydratase
   2-C-methyl-D-erythritol 2,4-cyclodiphosphate + NADH → 1-hydroxy-2-methyl-2-(E)-butenyl 4-diphosphate + H2O + NAD+  (cytosol)

12. 1-hydroxy-2-methyl-2-(E)-butenyl 4-diphosphate reductase (dmpp), EC 1.17.1.2
   H+ + 1-hydroxy-2-methyl-2-(E)-butenyl 4-diphosphate + NADH → Dimethylallyl diphosphate + H2O + NAD+  (cytosol)
   Genes: WP_017192789.1

13. Dimethylallyltranstransferase, EC 2.5.1.1
   Dimethylallyl diphosphate + Isopentenyl diphosphate → Geranyl diphosphate + Diphosphate  (cytosol)

14. Geranyltranstransferase, EC 2.5.1.10
   Geranyl diphosphate + Isopentenyl diphosphate → Farnesyl diphosphate + Diphosphate  (cytosol)

15. Octaprenyl pyrophosphate synthase, EC 2.5.1.90
   Farnesyl diphosphate + 5 Isopentenyl diphosphate → All-trans-Octaprenyl diphosphate + 5 Diphosphate  (cytosol)

16. 1,4-dihydroxy-2-naphthoate octaprenyltransferase, EC 2.5.1.74
   1,4-Dihydroxy-2-naphthoate + H+ + All-trans-Octaprenyl diphosphate → 2-Demethylmenaquinol 8 + CO2 + Diphosphate  (cytosol)

17. S-adenosylmethione:2-demthylmenaquinole methyltransferase (menaquinone 8), EC 2.1.1.163
   2-Demethylmenaquinol 8 + S-Adenosyl-L-methionine → S-Adenosyl-L-homocysteine + H+ + Menaquinol 8  (cytosol)

18. 1-hydroxy-2-methyl-2-(E)-butenyl 4-diphosphate reductase (ipdp), EC 1.17.1.2
   H+ + 1-hydroxy-2-methyl-2-(E)-butenyl 4-diphosphate + NADH → H2O + Isopentenyl diphosphate + NAD+  (cytosol)
   Genes: WP_017192789.1

19. Flavin reductase, EC 1.5.1.41
   H+ + NADPH + Riboflavin → NADP+ + Reduced riboflavin  (cytosol)
   Genes: WP_017192760.1

20. Flavin reductase (NAD), EC 1.5.1.41
   H+ + NADH + Riboflavin → NAD+ + Reduced riboflavin  (cytosol)
   Genes: WP_017192760.1

21. GTP diphosphokinase, EC 2.7.6.5
   ATP + GTP → AMP + Guanosine 3'-diphosphate 5'-triphosphate + H+  (cytosol)
   Genes: WP_017192966.1

22. Guanosine 3'-diphosphate 5'-triphosphate 3'-diphosphatase, EC 3.1.7.2
   Guanosine 3'-diphosphate 5'-triphosphate + H2O → GTP + Diphosphate  (cytosol)

23. NAD diphosphatase, EC 3.6.1.9
   H2O + NAD+ → AMP + 2 H+ + NMN  (cytosol)
   Genes: WP_017192941.1

24. Nicotinamide-nucleotide amidase, EC 3.5.1.42
   H2O + NMN → Ammonium + Nicotinate D-ribonucleotide  (cytosol)

25. NAD synthase (nh3), EC 6.3.1.5
   ATP + Deamino-NAD+ + Ammonium → AMP + H+ + NAD+ + Diphosphate  (cytosol)
   Genes: WP_017192968.1

26. Naphthoate synthase, EC 4.1.3.36
   O-Succinylbenzoyl-CoA → CoA + 1,4-Dihydroxy-2-naphthoate  (cytosol)

27. Riboflavin kinase, EC 2.7.1.26
   ATP + Riboflavin → ADP + FMN + H+  (cytosol)

28. FMN adenylyltransferase, EC 2.7.7.2
   ATP + FMN + H+ → FAD + Diphosphate  (cytosol)

29. Thiamine kinase, EC 2.7.1.89
   ATP + Thiamin → ADP + H+ + Thiamin monophosphate  (cytosol)

30. Thiamine-phosphate kinase, EC 2.7.4.16
   ATP + Thiamin monophosphate → ADP + Thiamine diphosphate  (cytosol)

31. Pyridoxal kinase, EC 2.7.1.35
   ATP + Pyridoxal → ADP + H+ + Pyridoxal 5'-phosphate  (cytosol)

32. Pyridoxal 5-phosphate phosphatase, EC 3.1.3.74
   H2O + Pyridoxal 5'-phosphate → Phosphate + Pyridoxal  (cytosol)
   Genes: WP_017192995.1